# Protein homeostasis > protein quality control > Hsp60 chaperone system > Hsp60-co-chaperone (Hsp20)

Organism: Solanum lycopersicum
Source: MapMan bin assignment (PLAZA 5.0)

Genes assigned to this bin (2):
- Cpn21 (chaperonin 21 precursor)
- Solyc12g009250.3

Identifier: 19.1.7.2
Parent bin: Protein homeostasis > protein quality control > Hsp60 chaperone system
